A KEGG organism pathway
Organism: Francisella marina (Prokaryotes > Bacteria > other Gammaproteobacteria > Francisella)
Derived from the reference map by orthology, which does not show that the pathway is active here.

## Reaction sequence 1
1) L-Aspartate => Iminoaspartate. L-Aspartate + Oxygen <=> Iminoaspartate + Hydrogen peroxide (R00481, EC 1.4.3.16). Catalysed by L-aspartate oxidase: nadB (F0R74_02710).
2) Iminoaspartate => Quinolinate. Quinolinate + 2 H2O + Orthophosphate <=> Iminoaspartate + Glycerone phosphate (R04292, EC 2.5.1.72). Catalysed by quinolinate synthase: nadA (F0R74_02700).
3) Quinolinate => Nicotinate D-ribonucleotide. Nicotinate D-ribonucleotide + Diphosphate + CO2 <=> Quinolinate + 5-Phospho-alpha-D-ribose 1-diphosphate (R03348, EC 2.4.2.19). Catalysed by nicotinate-nucleotide pyrophosphorylase (carboxylating): nadC (F0R74_02705).
4) Nicotinate D-ribonucleotide <=> Deamino-NAD+. ATP + Nicotinate D-ribonucleotide <=> Diphosphate + Deamino-NAD+ (R03005, EC 2.7.7.1). Catalysed by bifunctional NMN adenylyltransferase/nudix hydrolase: F0R74_00780.
5) Deamino-NAD+ => NAD+. ATP + Deamino-NAD+ + Ammonia <=> AMP + Diphosphate + NAD+ (R00189, EC 6.3.1.5). Catalysed by NAD+ synthase: nadE (F0R74_05170).

## Further reactions
- Succinate semialdehyde => Succinate. Succinate semialdehyde + NAD+ + H2O <=> Succinate + NADH + H+ (R00713, EC 1.2.1.16). Catalysed by succinate-semialdehyde dehydrogenase / glutarate-semialdehyde dehydrogenase: F0R74_09020.
- Succinate semialdehyde => Succinate. Succinate semialdehyde + NADP+ + H2O <=> Succinate + NADPH + H+ (R00714, EC 1.2.1.16, 1.2.1.79). Catalysed by succinate-semialdehyde dehydrogenase / glutarate-semialdehyde dehydrogenase: F0R74_09020.
- Nicotinate D-ribonucleoside <=> Nicotinate. Nicotinate D-ribonucleoside + Orthophosphate <=> Nicotinate + alpha-D-Ribose 1-phosphate + H+ (R02295, EC 2.4.2.1). Catalysed by purine-nucleoside phosphorylase: deoD (F0R74_01825).
- Nicotinamide D-ribonucleotide <=> NAD+. ATP + Nicotinamide D-ribonucleotide <=> Diphosphate + NAD+ (R00137, EC 2.7.7.1). Catalysed by bifunctional NMN adenylyltransferase/nudix hydrolase: F0R74_00780.
- NAD+ => NADP+. ATP + NAD+ <=> ADP + NADP+ (R00104, EC 2.7.1.23). Catalysed by NAD+ kinase: F0R74_05805.
- NAD+ <=> NADP+. NADPH + NAD+ <=> NADP+ + NADH (R00112, EC 1.6.1.1). Catalysed by NAD(P) transhydrogenase: F0R74_02410.
- Nicotinamide D-ribonucleotide <=> Nicotinamide. Nicotinamide D-ribonucleotide + Diphosphate <=> Nicotinamide + 5-Phospho-alpha-D-ribose 1-diphosphate (R01271, EC 2.4.2.12). Catalysed by nicotinamide phosphoribosyltransferase: F0R74_06145.
- Nicotinamide-beta-riboside <=> Nicotinamide. Nicotinamide-beta-riboside + Orthophosphate <=> Nicotinamide + alpha-D-Ribose 1-phosphate (R02294, EC 2.4.2.1). Catalysed by purine-nucleoside phosphorylase: deoD.

The pathway described above: Nicotinate and nicotinamide metabolism - Francisella marina
KEGG pathway fmi00760
Class: Metabolism > Metabolism of cofactors and vitamins
